MapMan bin: Coenzyme metabolism > iron-sulfur cluster assembly machinery > plastidial SUF system > transfer phase
Species: Hordeum vulgare
Database: MapMan bin assignment (PLAZA 5.0)
Identifier: 7.11.1.2
Parent bin: Coenzyme metabolism > iron-sulfur cluster assembly machinery > plastidial SUF system
Child terms with annotated genes: Coenzyme metabolism > iron-sulfur cluster assembly machinery > plastidial SUF system > transfer phase > scaffold protein (SUF-A) (1); Coenzyme metabolism > iron-sulfur cluster assembly machinery > plastidial SUF system > transfer phase > scaffold protein (NFU1/2/3) (4); Coenzyme metabolism > iron-sulfur cluster assembly machinery > plastidial SUF system > transfer phase > scaffold protein (HCF101) (1); Coenzyme metabolism > iron-sulfur cluster assembly machinery > plastidial SUF system > transfer phase > redox-dependent regulator (BolA4) (1); Coenzyme metabolism > iron-sulfur cluster assembly machinery > plastidial SUF system > transfer phase > redox-dependent regulator (BolA2) (3)

Coenzyme metabolism > iron-sulfur cluster assembly machinery > plastidial SUF system > transfer phase > scaffold protein (SUF-A) (1):
- Horvu_MOREX_7H01G100500

Coenzyme metabolism > iron-sulfur cluster assembly machinery > plastidial SUF system > transfer phase > scaffold protein (NFU1/2/3) (4):
Horvu_MOREX_7H01G592100, Horvu_MOREX_5H01G204900, Horvu_MOREX_4H01G283800, Horvu_MOREX_4H01G122200

Coenzyme metabolism > iron-sulfur cluster assembly machinery > plastidial SUF system > transfer phase > scaffold protein (HCF101) (1):
Horvu_MOREX_3H01G405900

Coenzyme metabolism > iron-sulfur cluster assembly machinery > plastidial SUF system > transfer phase > redox-dependent regulator (BolA4) (1):
- Horvu_MOREX_7H01G284400

Coenzyme metabolism > iron-sulfur cluster assembly machinery > plastidial SUF system > transfer phase > redox-dependent regulator (BolA2) (3):
Horvu_MOREX_3H01G510800, Horvu_MOREX_4H01G206200, Horvu_MOREX_7H01G096400
